L-valine degradation in Thyridium curvatum

Class: Amino-acid degradation. Proteins placed by automatic annotation (unreviewed entries).

Member: 3-hydroxyisobutyrate dehydrogenase (EC 1.1.1.31). Genes: E0L32_006168 (A0A507B9J0)
  3-hydroxy-2-methylpropanoate + NAD(+) = 2-methyl-3-oxopropanoate + NADH + H(+) [RHEA:17681]
